Organism: Schrenkiella parvula
Source: MapMan bin assignment (PLAZA 5.0)

Genes assigned to this bin (1):
- Sp1g00920

MapMan bin: Cell cycle organisation > mitosis and meiosis > chromosome segregation > centromere assembly and maintenance > histone H3 variant (CENH3)
Identifier: 13.3.2.2.3
Parent bin: Cell cycle organisation > mitosis and meiosis > chromosome segregation > centromere assembly and maintenance
